Organism: Phaeobacter porticola. Proteins placed by automatic annotation (unreviewed entries).

Sub-pathway: 5-amino-1-(5-phospho-D-ribosyl)imidazole from N(2)-formyl-N(1)-(5-phospho-D-ribosyl)glycinamide
Step 1 of 2: phosphoribosylformylglycinamidine synthase (EC 6.3.5.3). Genes: purS (PhaeoP97_01339, A0A1L3I429), purL (PhaeoP97_01719, A0A1L3I4S2)
  N(2)-formyl-N(1)-(5-phospho-beta-D-ribosyl)glycinamide + L-glutamine + ATP + H2O = 2-formamido-N(1)-(5-O-phospho-beta-D-ribosyl)acetamidine + L-glutamate + ADP + phosphate + H(+) [RHEA:17129]
Step 1 of 2: phosphoribosylformylglycinamidine synthase (EC 6.3.5.3); glutaminase (EC 3.5.1.2). Genes: purQ (PhaeoP97_01340, A0A1L3I3S7)
  N(2)-formyl-N(1)-(5-phospho-beta-D-ribosyl)glycinamide + L-glutamine + ATP + H2O = 2-formamido-N(1)-(5-O-phospho-beta-D-ribosyl)acetamidine + L-glutamate + ADP + phosphate + H(+) [RHEA:17129]
  L-glutamine + H2O = L-glutamate + NH4(+) [RHEA:15889]
Step 2 of 2: phosphoribosylformylglycinamidine cyclo-ligase (EC 6.3.3.1). Genes: purM (PhaeoP97_01324, A0A1L3I3V5)
  2-formamido-N(1)-(5-O-phospho-beta-D-ribosyl)acetamidine + ATP = 5-amino-1-(5-phospho-beta-D-ribosyl)imidazole + ADP + phosphate + H(+) [RHEA:23032]

Sub-pathway: 5-amino-1-(5-phospho-D-ribosyl)imidazole-4-carboxylate from 5-amino-1-(5-phospho-D-ribosyl)imidazole (N5-CAIR route)
Step 1 of 2: 5-(carboxyamino)imidazole ribonucleotide synthase (EC 6.3.4.18). Genes: purK (PhaeoP97_02358, A0A1L3I6V1)
  5-amino-1-(5-phospho-beta-D-ribosyl)imidazole + hydrogencarbonate + ATP = 5-carboxyamino-1-(5-phospho-D-ribosyl)imidazole + ADP + phosphate + 2 H(+) [RHEA:19317]
Step 2 of 2: 5-(carboxyamino)imidazole ribonucleotide mutase (EC 5.4.99.18). Genes: purE (PhaeoP97_02357, A0A1L3I6T4)
  5-carboxyamino-1-(5-phospho-D-ribosyl)imidazole + H(+) = 5-amino-1-(5-phospho-D-ribosyl)imidazole-4-carboxylate [RHEA:13193]

Sub-pathway: 5-amino-1-(5-phospho-D-ribosyl)imidazole-4-carboxamide from 5-amino-1-(5-phospho-D-ribosyl)imidazole-4-carboxylate
Step 1 of 2: phosphoribosylaminoimidazolesuccinocarboxamide synthase (EC 6.3.2.6). Genes: purC (PhaeoP97_01338, A0A1L3I3S1)
  5-amino-1-(5-phospho-D-ribosyl)imidazole-4-carboxylate + L-aspartate + ATP = (2S)-2-[5-amino-1-(5-phospho-beta-D-ribosyl)imidazole-4-carboxamido]succinate + ADP + phosphate + 2 H(+) [RHEA:22628]
Step 2 of 2: adenylosuccinate lyase (EC 4.3.2.2). Genes: purB (PhaeoP97_01915, A0A1L3I5F1)
  (2S)-2-[5-amino-1-(5-phospho-beta-D-ribosyl)imidazole-4-carboxamido]succinate = 5-amino-1-(5-phospho-beta-D-ribosyl)imidazole-4-carboxamide + fumarate [RHEA:23920]
  N(6)-(1,2-dicarboxyethyl)-AMP = fumarate + AMP [RHEA:16853]

Sub-pathway: IMP from 5-formamido-1-(5-phospho-D-ribosyl)imidazole-4-carboxamide
Step 1 of 1: IMP cyclohydrolase (EC 3.5.4.10); phosphoribosylaminoimidazolecarboxamide formyltransferase (EC 2.1.2.3). Genes: purH (PhaeoP97_03193, A0A1L3I945)
  IMP + H2O = 5-formamido-1-(5-phospho-D-ribosyl)imidazole-4-carboxamide [RHEA:18445]
  (6R)-10-formyltetrahydrofolate + 5-amino-1-(5-phospho-beta-D-ribosyl)imidazole-4-carboxamide = 5-formamido-1-(5-phospho-D-ribosyl)imidazole-4-carboxamide + (6S)-5,6,7,8-tetrahydrofolate [RHEA:22192]

Sub-pathway: N(1)-(5-phospho-D-ribosyl)glycinamide from 5-phospho-alpha-D-ribose 1-diphosphate
Step 1 of 2: amidophosphoribosyltransferase (EC 2.4.2.14). Genes: purF (PhaeoP97_01053, A0A1L3I2X9)
  5-phospho-beta-D-ribosylamine + L-glutamate + diphosphate = 5-phospho-alpha-D-ribose 1-diphosphate + L-glutamine + H2O [RHEA:14905]
Step 2 of 2: phosphoribosylamine--glycine ligase (EC 6.3.4.13). Genes: purD (PhaeoP97_02234, A0A1L3I686)
  5-phospho-beta-D-ribosylamine + glycine + ATP = N(1)-(5-phospho-beta-D-ribosyl)glycinamide + ADP + phosphate + H(+) [RHEA:17453]

Pathway: IMP biosynthesis via de novo pathway (purine metabolism) in Phaeobacter porticola.
